Organism: Gloeomargaritales cyanobacterium VI4D9, genome GCA_022206215.1 (Cyanobacteriota); 7 of 8 orthologous groups of one pathway present.

- Zwf, Glucose-6-phosphate dehydrogenase (COG0364; EC 1.1.1.49): LQF76_13970 (WAS05102.1, 510 aa)
  D-glucose 6-phosphate + NADP(+) = 6-phospho-D-glucono-1,5-lactone + NADPH + H(+)
- Pgl, 6-phosphogluconolactonase (COG0363; EC 3.1.1.31): LQF76_04105 (WAS06082.1, 236 aa)
  6-phospho-D-glucono-1,5-lactone + H2O = 6-phospho-D-gluconate + H(+)
- Gnd, 6-phosphogluconate dehydrogenase (COG0362; EC 1.1.1.44): LQF76_01040 (WAS05505.1, 478 aa)
  6-phospho-D-gluconate + NADP(+) = D-ribulose 5-phosphate + CO2 + NADPH
- Rpe, Ribulose-5-phosphate 3-epimerase (COG0036; EC 5.1.3.1): LQF76_02945 (WAS05866.1, 229 aa)
  D-ribulose 5-phosphate = D-xylulose 5-phosphate
- RpiA, Ribose 5-phosphate isomerase A (COG0120; EC 5.3.1.6): LQF76_09400 (WAS04245.1, 236 aa)
  aldehydo-D-ribose 5-phosphate = D-ribulose 5-phosphate
- TktA, Transketolase (COG0021; EC 2.2.1.1): LQF76_00920 (WAS05482.1, 666 aa)
  D-sedoheptulose 7-phosphate + D-glyceraldehyde 3-phosphate = aldehydo-D-ribose 5-phosphate + D-xylulose 5-phosphate
- TalB, Transaldolase (COG0176; EC 2.2.1.2): LQF76_12945 (WAS04904.1, 371 aa)
  D-sedoheptulose 7-phosphate + D-glyceraldehyde 3-phosphate = D-erythrose 4-phosphate + beta-D-fructose 6-phosphate
Not found in this genome: RpiB (COG0698)

Pathway or system: Pentose phosphate pathway.
